Glycerol degradation via glycerol kinase pathway in Hyella patelloides LEGE 07179

Class: Polyol metabolism. Proteins placed by automatic annotation (unreviewed entries).

Sub-pathway: sn-glycerol 3-phosphate from glycerol
Step 1 of 1: glycerol kinase (EC 2.7.1.30). Genes: glpK (H1P_4600003, A0A563VYU2)
  glycerol + ATP = sn-glycerol 3-phosphate + ADP + H(+) [RHEA:21644]
